# Cobalamin transport and metabolism - Halapricum salinum
KEGG pathway hsn04980
Organism: Halapricum salinum (Prokaryotes > Archaea > Methanobacteriota > Halapricum)
Projected from a reference pathway through KEGG orthologs, so not all of it need apply to this organism.
Class: Organismal Systems > Digestive system

[Interactions and regulation (reference wiring, genes placed by orthology)]
  DV733_00310 [MMAB] activates Cob(II)alamin by binding.
  Cobamide coenzyme binds DV733_14830 [MMAA].

[Genes]
  DV733_00310: cob(I)yrinic acid a,c-diamide adenosyltransferase [K00798; EC 2.5.1.17]
  DV733_14830: methylmalonyl Co-A mutase-associated GTPase MeaB [K07588; EC 3.6.5.-]
